# C-type lectin receptor signaling pathway - Anas acuta (northern pintail)
KEGG pathway aacu04625
Organism: Anas acuta (northern pintail) (Eukaryotes > Animals > Birds > Anseriformes)
Derived from the reference map by orthology, which does not show that the pathway is active here.
Only part of this genome's gene assignments is listed here.
Class: Organismal Systems > Immune system

Interactions and regulation (reference wiring, genes placed by orthology)
  RELA induces expression of IL12A/IL12B/137855197 [IL12B] and 137845293 [IL1B].
  1,3-beta-D-Glucan activates 137841096 [CLEC7A].
  137841096 [CLEC7A] binds SYK and LSP1.
  LSP1 indirectly activates HRAS group (HRAS, KRAS, NRAS, MRAS, RRAS2) by phosphorylation.
  HRAS group activates RAF1.
  RAF1 activates RELA by phosphorylation.
  SYK activates PLCG2.
  SYK binds PTPN11/137843331 [PTPN11].
  SYK indirectly activates MAP3K14 by phosphorylation.
  PLCG2 activates D-myo-Inositol 1,4,5-trisphosphate and Diacylglycerol.
  D-myo-Inositol 1,4,5-trisphosphate activates ITPR1/ITPR2.
  MAP3K14 activates CHUK by phosphorylation.
  CHUK activates NFKB2 by phosphorylation.
  Calcium cation activates CALM2 group (CALM2, CALM1, CALML4, 137849951 [CALM]).
  CALM2 group activates PPP3CC group (PPP3CC, PPP3CA, PPP3CB, PPP3R1).
  PPP3CC group activates NFATC1/NFATC2/NFATC3 by dephosphorylation.
  NFATC1/NFATC2/NFATC3 induces expression of IL10, EGR2 and PTGS2.
  D-Mannose activates 137846416 [CLEC4L_M].
  137846416 [CLEC4L_M] binds LSP1.
  LSP1 binds ARHGEF12.
  LSP1 indirectly activates SRC.
  ARHGEF12 activates HRAS group and RHOA.
  RAF1 binds KSR1 and PLK3.
  RELA binds NFKB1.
  SRC activates RAF1 by phosphorylation.
  FCER1G binds SYK.
  SYK activates CARD9.
  CARD9 binds BCL10.
  PRKCD activates MAPK1.
  PRKCD activates CARD9 by phosphorylation.
  MAPK1 indirectly activates Hydrogen peroxide/Hydroxyl radical.
  The complex of CARD9 + BCL10 activates CHUK/IKBKB, MAPK13 group (MAPK13, MAPK14, MAPK12, MAPK11), MAPK10/MAPK8/MAPK9 and MAPK1.
  MAPK1 activates JUN by phosphorylation.
  MAPK10/MAPK8/MAPK9 activates JUN by phosphorylation.
  MAPK13 group activates JUN by phosphorylation.
  CHUK/IKBKB phosphorylates NFKBIA.
  NFKBIA dissociates from the complex of NFKB1 + RELA.
  The complex of CARD9 + BCL10 activates CHUK/IKBKB, MAPK13 group, MAPK10/MAPK8/MAPK9 and MAPK1.
  CHUK/IKBKB phosphorylates NFKBIA.
  NFKBIA dissociates from the complex of NFKB1 + RELA.
  JUN induces expression of IL12A/IL12B/137855197 [IL12B].
  The complex of NFKB1 + RELA induces expression of 137845293 [IL1B], IL6, IL12A/IL12B/137855197 [IL12B], IL10 and IL23A.
  L-Fucose activates 137846416 [CLEC4L_M].
  LSP1 binds CYLD/137851558 [CYLD].
  MAPKAPK2 activates LSP1 by phosphorylation.
  The complex of NFKB1 + RELA induces expression of IL6, IL10 and IL12A/IL12B/137855197 [IL12B].
  STAT1 binds STAT2.
  The complex of NFKB1 + RELA induces expression of IL6, IL23A and 137845293 [IL1B].
  The complex of CARD9 + BCL10 activates CHUK/IKBKB.
  The complex of CARD9 + BCL10 indirectly activates PIK3CD group (PIK3CD, PIK3CB, PIK3CA, PIK3R2, PIK3R1, PIK3R3).
  PIK3CD group indirectly activates AKT3/AKT1.
  AKT3/AKT1 activates MDM2 by phosphorylation.
  CHUK/IKBKB phosphorylates NFKBIA.
  NFKBIA dissociates from the complex of NFKB1 + RELA.
  MDM2 binds IRF1.
  NFKB1 induces expression of IL10.
  NFKB1 represses expression of IL6, IL12A/IL12B/137855197 [IL12B] and IL23A.
  The complex of MDM2 + IRF1 represses expression of IL12A/IL12B/137855197 [IL12B].
  The complex of CARD9 + BCL10 activates CHUK/IKBKB.
  NFKB1 binds RELA.
  The complex of NFKB1 + RELA induces expression of IL6, IL23A, IL12A/IL12B/137855197 [IL12B] and 137845293 [IL1B].

Genes
  PIK3CD (137843382): phosphatidylinositol-4,5-bisphosphate 3-kinase catalytic subunit alpha/beta/delta [K00922; EC 2.7.1.153]
  PIK3CB (137860848): phosphatidylinositol-4,5-bisphosphate 3-kinase catalytic subunit alpha/beta/delta [K00922; EC 2.7.1.153]
  PIK3CA (137861453): phosphatidylinositol-4,5-bisphosphate 3-kinase catalytic subunit alpha/beta/delta [K00922; EC 2.7.1.153]
  137849951: calmodulin [K02183]
  CALM2 (137853834): calmodulin [K02183]
  CALM1 (137856987): calmodulin [K02183]
  CALML4 (137862842): calmodulin [K02183]
  NFKB1 (137856445): nuclear factor NF-kappa-B p105 subunit [K02580]
  PIK3R2 (137844746): phosphoinositide-3-kinase regulatory subunit alpha/beta/delta [K02649]
  PIK3R1 (137847707): phosphoinositide-3-kinase regulatory subunit alpha/beta/delta [K02649]
  PIK3R3 (137860516): phosphoinositide-3-kinase regulatory subunit alpha/beta/delta [K02649]
  HRAS (137857671): GTPase HRas [K02833]
  PPP3CC (137845154): serine/threonine-protein phosphatase 2B catalytic subunit [K04348; EC 3.1.3.16]
  PPP3CA (137856448): serine/threonine-protein phosphatase 2B catalytic subunit [K04348; EC 3.1.3.16]
  PPP3CB (137859943): serine/threonine-protein phosphatase 2B catalytic subunit [K04348; EC 3.1.3.16]
  RAF1 (137862488): RAF proto-oncogene serine/threonine-protein kinase [K04366; EC 2.7.11.1]
  MAPK1 (137841209): mitogen-activated protein kinase 1/3 [K04371; EC 2.7.11.24]
  MAPK10 (137855884): mitogen-activated protein kinase 8/9/10 (c-Jun N-terminal kinase) [K04440; EC 2.7.11.24]
  MAPK8 (137859146): mitogen-activated protein kinase 8/9/10 (c-Jun N-terminal kinase) [K04440; EC 2.7.11.24]
  MAPK9 (137864023): mitogen-activated protein kinase 8/9/10 (c-Jun N-terminal kinase) [K04440; EC 2.7.11.24]
  MAPK13 (137844183): p38 MAP kinase [K04441; EC 2.7.11.24]
  MAPK14 (137844185): p38 MAP kinase [K04441; EC 2.7.11.24]
  MAPK12 (137849723): p38 MAP kinase [K04441; EC 2.7.11.24]
  MAPK11 (137849724): p38 MAP kinase [K04441; EC 2.7.11.24]
  MAPKAPK2 (137844074): mitogen-activated protein kinase-activated protein kinase 2 [K04443; EC 2.7.11.1]
  NFATC1 (137852696): nuclear factor of activated T-cells, cytoplasmic 1 [K04446]
  JUN (137860570): transcription factor AP-1 [K04448]
  AKT3 (137853686): RAC serine/threonine-protein kinase [K04456; EC 2.7.11.1]
  AKT1 (137856824): RAC serine/threonine-protein kinase [K04456; EC 2.7.11.1]
  MAP3K14 (137844331): mitogen-activated protein kinase kinase kinase 14 [K04466; EC 2.7.11.25]
  CHUK (137859128): inhibitor of nuclear factor kappa-B kinase subunit alpha [K04467; EC 2.7.11.10]
  NFKB2 (137859956): nuclear factor of kappa light polypeptide gene enhancer in B-cells 2 [K04469]
  RHOA (137862711): Ras homolog gene family, member A [K04513]
  137845293: interleukin 1 beta [K04519]
  NFKBIA (137857160): NF-kappa-B inhibitor alpha [K04734]
  RELA (137846778): transcription factor p65 [K04735]
  ITPR1 (137862730): inositol 1,4,5-triphosphate receptor type 1 [K04958]
  ITPR2 (137842213): inositol 1,4,5-triphosphate receptor type 2 [K04959]
  IL6 (137852432): interleukin 6 [K05405]
  IL12A (137861200): interleukin 12A [K05406]
  137855197: interleukin 12B [K05425]
  IL12B (137864389): interleukin 12B [K05425]
  IL23A (137845871): interleukin 23 subunit alpha [K05426]
  IL10 (137844042): interleukin 10 [K05443]
  SRC (137865566): tyrosine-protein kinase Src [K05704; EC 2.7.10.2]
  SYK (137848074): spleen tyrosine kinase [K05855; EC 2.7.10.2]
  PLCG2 (137861767): phosphatidylinositol phospholipase C, gamma-2 [K05859; EC 3.1.4.11]
  PRKCD (137862593): novel protein kinase C delta type [K06068; EC 2.7.11.13]
  PPP3R1 (137853370): serine/threonine-protein phosphatase 2B regulatory subunit [K06268]
  137846416: C-type lectin domain family 4 member L/M [K06563]
  MDM2 (137849528): E3 ubiquitin-protein ligase Mdm2 [K06643; EC 2.3.2.27]
  IKBKB (137845183): inhibitor of nuclear factor kappa-B kinase subunit beta [K07209; EC 2.7.11.10]
  137843331: tyrosine-protein phosphatase non-receptor type 11 [K07293; EC 3.1.3.48]
  PTPN11 (137865778): tyrosine-protein phosphatase non-receptor type 11 [K07293; EC 3.1.3.48]
  BCL10 (137860273): B-cell CLL/lymphoma 10 [K07368]
  ARHGEF12 (137843601): Rho guanine nucleotide exchange factor 12 [K07532]
  KRAS (137842080): GTPase KRas [K07827]
  NRAS (137843978): GTPase NRas [K07828]
  RRAS2 (137857964): Ras-related protein R-Ras2 [K07830]
  MRAS (137858948): Ras-related protein M-Ras [K07831]
  FCER1G (137845714): high affinity immunoglobulin epsilon receptor subunit gamma [K07983]
  137851558: ubiquitin carboxyl-terminal hydrolase CYLD [K08601; EC 3.4.19.12]
  CYLD (137862170): ubiquitin carboxyl-terminal hydrolase CYLD [K08601; EC 3.4.19.12]
  PLK3 (137860083): polo-like kinase 3 [K08862; EC 2.7.11.21]
  IRF1 (137864218): interferon regulatory factor 1 [K09444]
  137841096: C-type lectin domain family 7 member A [K10074]
  STAT1 (137858575): signal transducer and activator of transcription 1 [K11220]
  STAT2 (137845870): signal transducer and activator of transcription 2 [K11221]
  PTGS2 (137860427): prostaglandin-endoperoxide synthase 2 [K11987; EC 1.14.99.1]
  EGR2 (137859732): early growth response protein 2 [K12496]
  CARD9 (137842625): caspase recruitment domain-containing protein 9 [K12794]
  137847264: apoptosis-associated speck-like protein containing a CARD [K12799]
  LSP1 (137857206): lymphocyte-specific protein 1 [K14957]
  KSR1 (137842427): kinase suppressor of Ras 1 [K14958]
  NFATC2 (137865310): nuclear factor of activated T-cells, cytoplasmic 2 [K17332]
  NFATC3 (137861991): nuclear factor of activated T-cells, cytoplasmic 3 [K17333]
